FAD biosynthesis in Citrobacter rodentium ICC168

Class: Cofactor biosynthesis. Proteins placed by automatic annotation (unreviewed entries).

Sub-pathway: FAD from FMN
Step 1 of 1: FAD synthase (EC 2.7.7.2); riboflavin kinase (EC 2.7.1.26). Genes: ribF (ROD_00221, D2TGJ9)
  FMN + ATP + H(+) = FAD + diphosphate [RHEA:17237]
  riboflavin + ATP = FMN + ADP + H(+) [RHEA:14357]
